L-valine biosynthesis in Marinirhabdus gelatinilytica

Class: Amino-acid biosynthesis. Proteins placed by automatic annotation (unreviewed entries).

Sub-pathway: L-valine from pyruvate
Step 4 of 4: branched-chain-amino-acid transaminase (EC 2.6.1.42). Genes: C8D94_104128 (A0A370Q8S0)
  L-valine + 2-oxoglutarate = 3-methyl-2-oxobutanoate + L-glutamate [RHEA:24813]
  L-leucine + 2-oxoglutarate = 4-methyl-2-oxopentanoate + L-glutamate [RHEA:18321]
  L-isoleucine + 2-oxoglutarate = (S)-3-methyl-2-oxopentanoate + L-glutamate [RHEA:24801]
